Pathway: Inositol phosphate metabolism - Thiothrix subterranea
KEGG pathway tsb00562
Organism: Thiothrix subterranea (Prokaryotes > Bacteria > other Gammaproteobacteria > Thiothrix)
Derived from the reference map by orthology, which does not show that the pathway is active here.
Class: Metabolism > Carbohydrate metabolism

[Reactions]
- 1D-myo-Inositol 3-phosphate => myo-Inositol. 1D-myo-Inositol 3-phosphate + H2O <=> myo-Inositol + Orthophosphate (R01187, EC 3.1.3.25). Catalysed by myo-inositol-1(or 4)-monophosphatase: HMY34_17465, HMY34_05380.
- Inositol 1-phosphate => myo-Inositol. Inositol 1-phosphate + H2O <=> myo-Inositol + Orthophosphate (R01185, EC 3.1.3.25). Catalysed by myo-inositol-1(or 4)-monophosphatase: HMY34_17465, HMY34_05380.
- Glycerone phosphate => D-Glyceraldehyde 3-phosphate. D-Glyceraldehyde 3-phosphate <=> Glycerone phosphate (R01015, EC 5.3.1.1). Catalysed by triosephosphate isomerase (TIM): HMY34_03615.
- myo-Inositol 4-phosphate => myo-Inositol. myo-Inositol 4-phosphate + H2O <=> myo-Inositol + Orthophosphate (R01186, EC 3.1.3.25). Catalysed by myo-inositol-1(or 4)-monophosphatase: HMY34_17465, HMY34_05380.
